Pathway: Ubiquitin mediated proteolysis - Neodiprion fabricii
KEGG pathway nfb04120
Organism: Neodiprion fabricii (Eukaryotes > Animals > Insects > Hymenoptera)
The steps and any description are KEGG's general ones. This genome's genes are matched to them by orthology.
Class: Genetic Information Processing > Folding, sorting and degradation

Protein ubiquitination plays an important role in eukaryotic cellular processes. It mainly functions as a signal for 26S proteasome dependent protein degradation. The addition of ubiquitin to proteins being degraded is performed by a reaction cascade consisting of three enzymes, named E1 (ubiquitin activating enzyme), E2 (ubiquitin conjugating enzyme), and E3 (ubiquitin ligase). Each E3 has specificity to its substrate, or proteins to be targeted by ubiquitination. Many E3s are discovered in eukaryotes and they are classified into four types: HECT type, U-box type, single RING-finger type, and multi-subunit RING-finger type. Multi-subunit RING-finger E3s are exemplified by cullin-Rbx E3s and APC/C. They consist of a RING-finger-containing subunit (RBX1 or RBX2) that functions to bind E2s, a scaffold-like cullin molecule, adaptor proteins, and a target recognizing subunit that binds substrates.

Genes
* Ubi-p63E (124178343): polyubiquitin-A [K08770]
* RpL40 (124177751): ubiquitin-60S ribosomal protein L40 [K02927]
* RpS27A (124183381): ubiquitin-40S ribosomal protein S27a [K02977]
* Uba1 (124183844): ubiquitin-like modifier-activating enzyme 1 [K03178; EC 6.2.1.45]
* Aos1 (124183474): SUMO-activating enzyme subunit 1 [K10684; EC 6.2.1.45]
* Uba2 (124181481): SUMO-activating enzyme subunit 2 [K10685; EC 6.2.1.45]
* Uba3 (124188192): NEDD8-activating enzyme E1 catalytic subunit [K10686; EC 6.2.1.64]
* Ubc6 (124180302): ubiquitin-conjugating enzyme E2-17 kDa isoform X1 [K10573; EC 2.3.2.23]
* vih (124177878): ubiquitin-conjugating enzyme E2 [K06688; EC 2.3.2.23]
